Organism: Corynebacterium mycetoides. Proteins placed by automatic annotation (unreviewed entries).

Sub-pathway: L-homoserine from L-aspartate
Step 1 of 3: aspartate kinase (EC 2.7.2.4). Genes: SAMN04488535_1736 (A0A1G9Q382)
  L-aspartate + ATP = 4-phospho-L-aspartate + ADP [RHEA:23776]
Step 2 of 3: aspartate-semialdehyde dehydrogenase (EC 1.2.1.11). Genes: asd (SAMN04488535_1737, A0A1G9Q3E4)
  L-aspartate 4-semialdehyde + phosphate + NADP(+) = 4-phospho-L-aspartate + NADPH + H(+) [RHEA:24284]
Step 3 of 3: homoserine dehydrogenase (EC 1.1.1.3). Genes: SAMN04488535_0329 (A0A1G9LVI0)
  L-homoserine + NAD(+) = L-aspartate 4-semialdehyde + NADH + H(+) [RHEA:15757]
  L-homoserine + NADP(+) = L-aspartate 4-semialdehyde + NADPH + H(+) [RHEA:15761]

Sub-pathway: O-acetyl-L-homoserine from L-homoserine
Step 1 of 1: homoserine O-acetyltransferase (EC 2.3.1.31). Genes: metXA (SAMN04488535_2006, A0A1G9QPV1)
  L-homoserine + acetyl-CoA = O-acetyl-L-homoserine + CoA [RHEA:13701]

Not placed at a step:
Other members. Genes: SAMN04488535_1636 (A0A1G9PWC8)

Pathway: L-methionine biosynthesis via de novo pathway (amino-acid biosynthesis) in Corynebacterium mycetoides.
